O-Antigen nucleotide sugar biosynthesis - Stakelama saccharophila
KEGG pathway ssaa00541
Organism: Stakelama saccharophila (Prokaryotes > Bacteria > Alphaproteobacteria > Stakelama)
Derived from the reference map by orthology, which does not show that the pathway is active here.
Only part of this genome's gene assignments is listed here.
Class: Metabolism > Glycan biosynthesis and metabolism

## dTDP-L-Rha biosynthesis, Glc-1P => dTDP-L-Rha (module M00793, partly present)
Step 1: D-Glucose 1-phosphate => dTDP-glucose. dTTP + D-Glucose 1-phosphate <=> Diphosphate + dTDP-glucose (R02328, EC 2.7.7.24). Catalysed by glucose-1-phosphate thymidylyltransferase: rfbA (RPR59_11210).
Step 2: dTDP-glucose => dTDP-4-oxo-6-deoxy-D-glucose. dTDP-glucose <=> dTDP-4-oxo-6-deoxy-D-glucose + H2O (R06513, EC 4.2.1.46). Catalysed by dTDP-glucose 4,6-dehydratase: rfbB (RPR59_11215).
Step 3: dTDP-4-oxo-6-deoxy-D-glucose => dTDP-4-dehydro-beta-L-rhamnose. Reaction R06514.
Step 4: dTDP-4-dehydro-beta-L-rhamnose => dTDP-L-rhamnose. Reaction R02777.

## Further reactions
GDP-mannose => GDP-4-dehydro-6-deoxy-D-mannose. GDP-mannose <=> GDP-4-dehydro-6-deoxy-D-mannose + H2O (R00888, EC 4.2.1.47). Catalysed by GDPmannose 4,6-dehydratase: gmd (RPR59_00535).
UDP-N-acetyl-alpha-D-glucosamine <=> UDP-N-acetyl-D-mannosamine (R00420, EC 5.1.3.14). Catalysed by UDP-N-acetylglucosamine 2-epimerase (non-hydrolysing): wecB (RPR59_11165).
D-Glucose 1-phosphate <=> UDP-glucose. UTP + D-Glucose 1-phosphate <=> Diphosphate + UDP-glucose (R00289, EC 2.7.7.9). Catalysed by UTP--glucose-1-phosphate uridylyltransferase: galU (RPR59_11160).
N-Acetyl-alpha-D-glucosamine 1-phosphate => UDP-N-acetyl-alpha-D-glucosamine. UTP + N-Acetyl-alpha-D-glucosamine 1-phosphate <=> Diphosphate + UDP-N-acetyl-alpha-D-glucosamine (R00416, EC 2.7.7.23). Catalysed by bifunctional UDP-N-acetylglucosamine pyrophosphorylase / glucosamine-1-phosphate N-acetyltransferase: glmU (RPR59_11280).

## Modules complete in this genome
UDP-ManNAcA biosynthesis, UDP-GlcNAc => UDP-ManNAcA (M01014)
